Organism: Marinobacterium lutimaris. Proteins placed by automatic annotation (unreviewed entries).

Sub-pathway: 2-hydroxy-3-oxobutyl phosphate from D-ribulose 5-phosphate
Step 1 of 1: 3,4-dihydroxy-2-butanone-4-phosphate synthase (EC 4.1.99.12). Genes: ribB (SAMN05444390_1011003, A0A1H5WD05), ribB (SAMN05444390_105188, A0A1H6D7Y6)
  D-ribulose 5-phosphate = (2S)-2-hydroxy-3-oxobutyl phosphate + formate + H(+) [RHEA:18457]

Sub-pathway: 5-amino-6-(D-ribitylamino)uracil from GTP
Step 1 of 4: GTP cyclohydrolase II (EC 3.5.4.25). Genes: ribA (SAMN05444390_105182, A0A1H6D8D6)
  GTP + 4 H2O = 2,5-diamino-6-hydroxy-4-(5-phosphoribosylamino)-pyrimidine + formate + 2 phosphate + 3 H(+) [RHEA:23704]
Step 2 of 4: diaminohydroxyphosphoribosylaminopyrimidine deaminase (EC 3.5.4.26); 5-amino-6-(5-phosphoribosylamino)uracil reductase (EC 1.1.1.193). Genes: SAMN05444390_105190 (A0A1H6D981)
  2,5-diamino-6-hydroxy-4-(5-phosphoribosylamino)-pyrimidine + H2O + H(+) = 5-amino-6-(5-phospho-D-ribosylamino)uracil + NH4(+) [RHEA:21868]
  5-amino-6-(5-phospho-D-ribitylamino)uracil + NADP(+) = 5-amino-6-(5-phospho-D-ribosylamino)uracil + NADPH + H(+) [RHEA:17845]

Sub-pathway: riboflavin from 2-hydroxy-3-oxobutyl phosphate and 5-amino-6-(D-ribitylamino)uracil
Step 1 of 2: 6,7-dimethyl-8-ribityllumazine synthase (EC 2.5.1.78). Genes: ribH (SAMN05444390_105187, A0A1H6D7L1)
  (2S)-2-hydroxy-3-oxobutyl phosphate + 5-amino-6-(D-ribitylamino)uracil = 6,7-dimethyl-8-(1-D-ribityl)lumazine + phosphate + 2 H2O + H(+) [RHEA:26152]

Pathway: riboflavin biosynthesis (cofactor biosynthesis) in Marinobacterium lutimaris.
